Protein lipoylation via endogenous pathway in Rhizobium oryziradicis

Class: Protein modification. Proteins placed by automatic annotation (unreviewed entries).

Sub-pathway: protein N(6)-(lipoyl)lysine from octanoyl-[acyl-carrier-protein]
Step 1 of 2: lipoyl(octanoyl) transferase (EC 2.3.1.181). Genes: lipB (BJF95_21070, A0A1Q8ZNM8)
  octanoyl-[ACP] + L-lysyl-[protein] = N(6)-octanoyl-L-lysyl-[protein] + holo-[ACP] + H(+) [RHEA:17665]
Step 2 of 2: lipoyl synthase (EC 2.8.1.8). Genes: lipA (BJF95_22345, A0A1Q8ZNY0)
  [[Fe-S] cluster scaffold protein carrying a second [4Fe-4S](2+) cluster] + N(6)-octanoyl-L-lysyl-[protein] + 2 oxidized [2Fe-2S]-[ferredoxin] + 2 S-adenosyl-L-methionine + 4 H(+) = [[Fe-S] cluster scaffold protein] + N(6)-[(R)-dihydrolipoyl]-L-lysyl-[protein] + 4 Fe(3+) + 2 hydrogen sulfide + 2 5'-deoxyadenosine + 2 L-methionine + 2 reduced [2Fe-2S]-[ferredoxin] [RHEA:16585]
